Organism: Actinomadura verrucosospora. Proteins placed by automatic annotation (unreviewed entries).

Sub-pathway: 4-amino-2-methyl-5-diphosphomethylpyrimidine from 5-amino-1-(5-phospho-D-ribosyl)imidazole
Step 2 of 3: hydroxymethylpyrimidine kinase (EC 2.7.1.49); phosphooxymethylpyrimidine kinase (EC 2.7.4.7). Genes: ACTIVE_7648 (A0A7D3VX81)
  4-amino-5-hydroxymethyl-2-methylpyrimidine + ATP = 4-amino-2-methyl-5-(phosphooxymethyl)pyrimidine + ADP + H(+) [RHEA:23096]
  4-amino-2-methyl-5-(phosphooxymethyl)pyrimidine + ATP = 4-amino-2-methyl-5-(diphosphooxymethyl)pyrimidine + ADP [RHEA:19893]

Sub-pathway: thiamine phosphate from 4-amino-2-methyl-5-diphosphomethylpyrimidine and 4-methyl-5-(2-phosphoethyl)-thiazole
Step 1 of 1: thiamine phosphate synthase (EC 2.5.1.3). Genes: thiE (ACTIVE_8171, A0A7D3W0H3)
  2-(2-carboxy-4-methylthiazol-5-yl)ethyl phosphate + 4-amino-2-methyl-5-(diphosphooxymethyl)pyrimidine + 2 H(+) = thiamine phosphate + CO2 + diphosphate [RHEA:47848]
  4-methyl-5-(2-phosphooxyethyl)-thiazole + 4-amino-2-methyl-5-(diphosphooxymethyl)pyrimidine + H(+) = thiamine phosphate + diphosphate [RHEA:22328]
  2-[(2R,5Z)-2-carboxy-4-methylthiazol-5(2H)-ylidene]ethyl phosphate + 4-amino-2-methyl-5-(diphosphooxymethyl)pyrimidine + 2 H(+) = thiamine phosphate + CO2 + diphosphate [RHEA:47844]

Sub-pathway: thiamine diphosphate from thiamine phosphate
Step 1 of 1: thiamine-phosphate kinase (EC 2.7.4.16). Genes: thiL (ACTIVE_7646, A0A7D3VXR3)
  thiamine phosphate + ATP = thiamine diphosphate + ADP [RHEA:15913]

Not placed at a step:
Member: glycine oxidase (EC 1.4.3.19). Genes: ACTIVE_8168 (A0A7D3VY26)
  glycine + O2 + H2O = glyoxylate + H2O2 + NH4(+) [RHEA:11532]
Member: tRNA uracil 4-sulfurtransferase (EC 2.8.1.4). Genes: thiI (ACTIVE_8153, A0A7D3VYJ3)
  [ThiI sulfur-carrier protein]-S-sulfanyl-L-cysteine + a uridine in tRNA + 2 reduced [2Fe-2S]-[ferredoxin] + ATP + H(+) = [ThiI sulfur-carrier protein]-L-cysteine + a 4-thiouridine in tRNA + 2 oxidized [2Fe-2S]-[ferredoxin] + AMP + diphosphate [RHEA:24176]
  [ThiS sulfur-carrier protein]-C-terminal Gly-Gly-AMP + S-sulfanyl-L-cysteinyl-[cysteine desulfurase] + AH2 = [ThiS sulfur-carrier protein]-C-terminal-Gly-aminoethanethioate + L-cysteinyl-[cysteine desulfurase] + A + AMP + 2 H(+) [RHEA:43340]
Member: phosphomethylpyrimidine synthase (EC 4.1.99.17). Genes: thiC (ACTIVE_0584, A0A7D4AGW2)
  5-amino-1-(5-phospho-beta-D-ribosyl)imidazole + S-adenosyl-L-methionine = 4-amino-2-methyl-5-(phosphooxymethyl)pyrimidine + CO + 5'-deoxyadenosine + formate + L-methionine + 3 H(+) [RHEA:24840]
Member: thiazole synthase (EC 2.8.1.10). Genes: thiG (ACTIVE_8166, A0A7D3VY82)
  [ThiS sulfur-carrier protein]-C-terminal-Gly-aminoethanethioate + 2-iminoacetate + 1-deoxy-D-xylulose 5-phosphate = [ThiS sulfur-carrier protein]-C-terminal Gly-Gly + 2-[(2R,5Z)-2-carboxy-4-methylthiazol-5(2H)-ylidene]ethyl phosphate + 2 H2O + H(+) [RHEA:26297]

Pathway: thiamine diphosphate biosynthesis (cofactor biosynthesis) in Actinomadura verrucosospora.
